EMBL GEMs Clostridium autoethanogenum DSM 10061: Alternate Carbon Metabolism
Organism: Clostridium autoethanogenum DSM 10061
59 reactions and 61 genes.
The model file names no subsystems; reactions are grouped by the subsystem or pathway that their identifiers have in BiGG, VMH, KEGG or MetaCyc, so a group may be only a fragment of its pathway.

1. S-Propane-1,2-diol facilitated transport
   (S)-Propane-1,2-diol [extracellular space] ⇌ (S)-Propane-1,2-diol [cytosol]

2. Lacaldehyde reductase (S-propane-1,2-diol forming), EC 1.1.1.77
   H+ + L-Lactaldehyde + Nicotinamide adenine dinucleotide - reduced ⇌ (S)-Propane-1,2-diol + Nicotinamide adenine dinucleotide  (cytosol)
   Genes: WP_013240217.1

3. 2-dehydro-D-gluconate reductase (NADPH), EC 1.1.1.215
   H+ + Nicotinamide adenine dinucleotide phosphate - reduced + 2-Dehydro-D-gluconate → D-Gluconate + Nicotinamide adenine dinucleotide phosphate  (cytosol)

4. Gluconokinase, EC 2.7.1.12
   ATP + D-Gluconate → 6-Phospho-D-gluconate + ADP + H+  (cytosol)
   Genes: WP_013237826.1

5. Alcohol dehydrogenase (methanol), EC 1.1.1.244
   Methanol + Nicotinamide adenine dinucleotide ⇌ Formaldehyde + H+ + Nicotinamide adenine dinucleotide - reduced  (cytosol)

6. Alcohol dehydrogenase (glycerol), EC 1.1.1.72
   D-Glyceraldehyde + H+ + Nicotinamide adenine dinucleotide - reduced ⇌ Glycerol + Nicotinamide adenine dinucleotide  (cytosol)
   Genes: WP_023162104.1

7. Glycerol dehydrogenase, EC 1.1.1.6
   Glycerol + Nicotinamide adenine dinucleotide → Dihydroxyacetone + H+ + Nicotinamide adenine dinucleotide - reduced  (cytosol)
   Genes: WP_013239305.1

8. Alcohol dehydrogenase (butanol), EC 1.1.1, 1.1.1.-
   Nicotinamide adenine dinucleotide + Butanol ⇌ Butanal + H+ + Nicotinamide adenine dinucleotide - reduced  (cytosol)
   Genes: WP_023162104.1 or WP_023163372.1 or WP_023163373.1

9. Allantoate amidohydrolase, EC 3.5.3.9
   Allantoate + 2 H+ + 2 H2O → CO2 + 2 Ammonium + (-)-Ureidoglycolate  (cytosol)
   Genes: WP_029702400.1

10. N-acetyl-D-mannosamine kinase, EC 2.7.1.60
   N-Acetyl-D-mannosamine + ATP → N-Acetyl-D-mannosamine 6-phosphate + ADP + H+  (cytosol)
   Genes: WP_023161753.1

11. N-acetylmannosamine 6-phosphate epimerase, EC 5.1.3.9
   N-Acetyl-D-mannosamine 6-phosphate ⇌ N-Acetyl-D-glucosamine 6-phosphate  (cytosol)

12. L-fucose isomerase, EC 5.3.1.3
   D Arabinose ⇌ D-Ribulose  (cytosol)
   Genes: WP_023161718.1

13. L-arabinose isomerase, EC 5.3.1.4
   L-Arabinose ⇌ L-Ribulose  (cytosol)
   Genes: WP_013236814.1

14. L-ribulokinase (L-ribulose), EC 2.7.1.16
   ATP + L-Ribulose → ADP + H+ + L-Ribulose 5-phosphate  (cytosol)
   Genes: WP_013236816.1

15. L-ribulose-phosphate 4-epimerase, EC 5.1.3.4
   L-Ribulose 5-phosphate ⇌ D-Xylulose 5-phosphate  (cytosol)
   Genes: WP_013236815.1

16. Arginine deiminase, EC 3.5.3.6
   L-Arginine + H2O → L-Citrulline + Ammonium  (cytosol)
   Genes: WP_013237592.1

17. 3,5-cyclic-nucleotide phosphodiesterase
   H2O + Cyclic diguanosine monophosphate → H+ + 5-Phosphoguanylyl(3->5)guanosine  (cytosol)
   Genes: WP_013237291.1 or WP_013238043.1 or WP_013238515.1 or WP_013238588.1 or WP_013239703.1 or WP_013240549.1 or WP_023162052.1 or WP_023162398.1 or WP_023163262.1

18. Beta-fructofuranosidase, EC 3.2.1.26
   H2O + Sucrose 6-phosphate → D-Fructose + D-Glucose 6-phosphate  (cytosol)

19. Xylose isomerase, EC 5.3.1.5
   D-Glucose ⇌ D-Fructose  (cytosol)
   Genes: WP_013238479.1

20. Phosphoglucomutase, EC 5.4.2.5
   D-Glucose 1-phosphate ⇌ D-Glucose 6-phosphate  (cytosol)
   Genes: WP_013240757.1 or WP_023162455.1

21. Formyl-CoA Transferase, EC 2.8.3.16
   Formyl-CoA + Oxalate ⇌ Formate + Oxalyl-CoA  (cytosol)
   Genes: WP_013240540.1

22. Fructose-1-phosphate kinase, EC 2.7.1.56
   ATP + D-Fructose 1-phosphate → ADP + D-Fructose 1,6-bisphosphate + H+  (cytosol)
   Genes: WP_013238713.1

23. Glycerol-3-phosphate dehydrogenase (NADP), EC 1.1.1.94
   Glycerol 3-phosphate + Nicotinamide adenine dinucleotide phosphate ⇌ Dihydroxyacetone phosphate + H+ + Nicotinamide adenine dinucleotide phosphate - reduced  (cytosol)
   Genes: WP_023163102.1

24. Rhamnulose-1-phosphate aldolase, EC 4.1.2.19
   L-Rhamnulose 1-phosphate ⇌ Dihydroxyacetone phosphate + L-Lactaldehyde  (cytosol)
   Genes: WP_029170184.1

25. Tagatose-bisphosphate aldolase, EC 4.1.2.40
   D-Tagatose 1,6-biphosphate ⇌ Dihydroxyacetone phosphate + Glyceraldehyde 3-phosphate  (cytosol)

26. Lactaldehyde dehydrogenase, EC 1.2.1.22
   H2O + L-Lactaldehyde + Nicotinamide adenine dinucleotide → 2 H+ + L-Lactate + Nicotinamide adenine dinucleotide - reduced  (cytosol)

27. Glycerol-3-phosphatase, EC 3.1.3.21
   Glycerol 3-phosphate + H2O → Glycerol + Phosphate  (cytosol)
   Genes: WP_023162406.1

28. Galactokinase, EC 2.7.1.6
   ATP + D-Galactose ⇌ ADP + Alpha-D-Galactose 1-phosphate + H+  (cytosol)

29. UDPglucose--hexose-1-phosphate uridylyltransferase, EC 2.7.7.12
   Alpha-D-Galactose 1-phosphate + UDPglucose ⇌ D-Glucose 1-phosphate + UDPgalactose  (cytosol)

30. UDPglucose 4-epimerase, EC 5.1.3.2
   UDPglucose ⇌ UDPgalactose  (cytosol)
   Genes: WP_013237230.1 or WP_013238821.1

31. Glucarate dehydratase, EC 4.2.1.40
   D-Glucarate → 5-Dehydro-4-deoxy-D-glucarate + H2O  (cytosol)
   Genes: WP_013239461.1

32. 5-dehydro-4-deoxyglucarate aldolase, EC 4.1.2.20
   5-Dehydro-4-deoxy-D-glucarate → 2-Hydroxy-3-oxopropanoate + Pyruvate  (cytosol)

33. Tartronate semialdehyde reductase, EC 1.1.1.60
   2-Hydroxy-3-oxopropanoate + H+ + Nicotinamide adenine dinucleotide - reduced ⇌ (R)-Glycerate + Nicotinamide adenine dinucleotide  (cytosol)
   Genes: WP_023162511.1

34. Methylisocitrate lyase, EC 4.1.3.30
   Methylisocitrate ⇌ Pyruvate + Succinate  (cytosol)
   Genes: WP_023162659.1

35. Galactitol-1-phosphate dehydrogenase, EC 1.1.1.251, 1.1.1.
   Galactitol 1-phosphate + Nicotinamide adenine dinucleotide ⇌ H+ + Nicotinamide adenine dinucleotide - reduced + D-Tagatose 6-phosphate  (cytosol)

36. Phosphofructokinase, EC 2.7.1.56
   ATP + D-Tagatose 6-phosphate → ADP + H+ + D-Tagatose 1,6-biphosphate  (cytosol)
   Genes: WP_013237007.1 or WP_013239227.1

37. Hydroxypyruvate reductase (NADH), EC 1.1.1.81
   H+ + Hydroxypyruvate + Nicotinamide adenine dinucleotide - reduced → (R)-Glycerate + Nicotinamide adenine dinucleotide  (cytosol)
   Genes: WP_013239972.1 or WP_013240100.1

38. Ketoinositol reductase
   Myo-Inositol + Nicotinamide adenine dinucleotide phosphate ⇌ H+ + Nicotinamide adenine dinucleotide phosphate - reduced + 2-Inosose  (cytosol)
   Genes: WP_013239252.1

39. 2-Oxobutanoate formate lyase, EC 2.3.1.54
   2-Oxobutanoate + Coenzyme A → Formate + Propanoyl-CoA  (cytosol)
   Genes: (WP_013237849.1 and WP_023163082.1) or (WP_013239245.1 and WP_013239246.1) or (WP_013240571.1 and WP_013240572.1)

40. 2-methylcitrate synthase, EC 2.3.3.5
   H2O + Oxaloacetate + Propanoyl-CoA → 2-Methylcitrate + Coenzyme A + H+  (cytosol)

41. Phosphate acetyltransferase, EC 2.3.1.8
   Phosphate + Propanoyl-CoA → Coenzyme A + Propanoyl phosphate  (cytosol)
   Genes: WP_023163112.1

42. Propionate kinase, EC 2.7.2.15
   ADP + Propanoyl phosphate ⇌ ATP + Propionate (n-C3:0)  (cytosol)
   Genes: WP_023163113.1

43. Acetate-CoA ligase (ADP-forming), EC 6.2.1.13
   ATP + Coenzyme A + Propionate (n-C3:0) → ADP + Phosphate + Propanoyl-CoA  (cytosol)

44. Phenylacetate-CoA ligase, EC 6.2.1.30
   ATP + Coenzyme A + Phenylacetic acid → AMP + Phenylacetyl-CoA + Diphosphate  (cytosol)
   Genes: WP_023161852.1

45. Phosphoglycolate phosphatase, EC 3.1.3.18
   2-Phosphoglycolate + H2O → Glycolate + Phosphate  (cytosol)
   Genes: WP_013240757.1 or WP_023162647.1 or WP_029169932.1

46. Phosphomannomutase, EC 5.4.2.8
   D-Mannose 1-phosphate ⇌ D-Mannose 6-phosphate  (cytosol)
   Genes: WP_013239302.1 or WP_013240049.1

47. Mannose-6-phosphate isomerase, EC 5.3.1.8
   D-Mannose 6-phosphate ⇌ D-Fructose 6-phosphate  (cytosol)
   Genes: WP_013239302.1 or WP_013240542.1

48. D-fructose 6-phosphate phosphatase
   D-Fructose 6-phosphate + H2O → D-Fructose + Phosphate  (cytosol)
   Genes: WP_023162406.1

49. Mannose 6-phosphate phosphatase
   H2O + D-Mannose 6-phosphate → D-Mannose + Phosphate  (cytosol)
   Genes: WP_023162406.1

50. Hexokinase (D-mannose:ATP), EC 2.7.1.7
   ATP + D-Mannose → ADP + H+ + D-Mannose 6-phosphate  (cytosol)

51. Phosphopentomutase, EC 5.4.2, 5.4.2.2, 5.4.2.7
   Alpha-D-Ribose 1-phosphate ⇌ Alpha-D-Ribose 5-phosphate  (cytosol)
   Genes: WP_023163445.1

52. Ribose 5-phosphate phosphatase
   H2O + Alpha-D-Ribose 5-phosphate → Phosphate + D-Ribose  (cytosol)
   Genes: WP_023162406.1

53. Ribokinase, EC 2.7.1.15
   ATP + D-Ribose → ADP + H+ + Alpha-D-Ribose 5-phosphate  (cytosol)

54. Phosphopentomutase 2 (deoxyribose), EC 5.4.2.7
   2-Deoxy-D-ribose 1-phosphate ⇌ 2-Deoxy-D-ribose 5-phosphate  (cytosol)
   Genes: WP_023163445.1

55. Deoxyribose-phosphate aldolase, EC 4.1.2.4
   2-Deoxy-D-ribose 5-phosphate → Acetaldehyde + Glyceraldehyde 3-phosphate  (cytosol)
   Genes: WP_013238468.1

56. L-rhamnose isomerase, EC 5.3.1.14
   L-Rhamnose ⇌ L-Rhamnulose  (cytosol)
   Genes: WP_013240824.1

57. Rhamnulokinase, EC 2.7.1.5
   ATP + L-Rhamnulose → ADP + H+ + L-Rhamnulose 1-phosphate  (cytosol)
   Genes: WP_013240825.1

58. Xylose isomerase, EC 5.3.1.5
   D-Xylose ⇌ D-Xylulose  (cytosol)
   Genes: WP_013238479.1

59. Xylulokinase, EC 2.7.1.17
   ATP + D-Xylulose → ADP + H+ + D-Xylulose 5-phosphate  (cytosol)
   Genes: WP_013237822.1 or WP_023163450.1 or WP_029169923.1

Genes: WP_023162104.1, WP_023163372.1, WP_023163373.1, WP_029702400.1, WP_023161753.1, WP_023161718.1, WP_013236814.1, WP_013237592.1, WP_013237291.1, WP_013238043.1, WP_013238515.1, WP_013238588.1, WP_013239703.1, WP_013240549.1, WP_023162052.1, WP_023162398.1, WP_023163262.1, WP_013238468.1, WP_023162406.1, WP_013240540.1, WP_013238713.1, WP_023163102.1, WP_013239461.1, WP_013239305.1, WP_013237826.1, WP_013239972.1, WP_013240100.1, WP_013239252.1, WP_013240217.1, WP_013239302.1, WP_013240542.1, WP_023162659.1, WP_013237849.1, WP_023163082.1, WP_013239245.1, WP_013239246.1, WP_013240571.1, WP_013240572.1, WP_023161852.1, WP_013237007.1, WP_013239227.1, WP_013240757.1, WP_023162647.1, WP_029169932.1, WP_023162455.1, WP_013240049.1, WP_023163113.1, WP_023163445.1, WP_023163112.1, WP_013236816.1, WP_013236815.1, WP_013240824.1, WP_013240825.1, WP_029170184.1, WP_023162511.1, WP_013237230.1, WP_013238821.1, WP_013238479.1, WP_013237822.1, WP_023163450.1, WP_029169923.1